One subsystem of Sporosarcina_sp__MAG_01__testmultiplegenomes_RAST_fbamodel_SEED_model (TheMEMOLab/SalmonMicrobialGenomeAtlas_SMGA), a genome-scale metabolic model of Sporosarcina sp.: 3 reactions and 7 genes.
The model file names no subsystems; reactions are grouped by the subsystem or pathway that their identifiers have in BiGG, VMH, KEGG or MetaCyc, so a group may be only a fragment of its pathway.

reaction | equation | compartment | EC | gene rule | PMID
ATP:glycerol 3-phosphotransferase | ATP + Glycerol -> ADP + H+ + Glycerol-3-phosphate | cytosol_0 | 2.7.1.30 | Sporosarcina_sp._MAG_01__testmultiplegenomes.RAST.CDS.881 | -
Glycerol:NAD+ oxidoreductase | NAD + Glycerol <-> NADH + H+ + D-Glyceraldehyde | cytosol_0 | 1.1.1.-, 1.1.1.1, 1.1.1.21 | Sporosarcina_sp._MAG_01__testmultiplegenomes.RAST.CDS.2720 | -
D-Glyceraldehyde:NAD+ oxidoreductase | H2O + NAD + D-Glyceraldehyde -> NADH + 2 H+ + Glycerate | cytosol_0 | 1.2.1.3 | Sporosarcina_sp._MAG_01__testmultiplegenomes.RAST.CDS.2427 or Sporosarcina_sp._MAG_01__testmultiplegenomes.RAST.CDS.2190 or Sporosarcina_sp._MAG_01__testmultiplegenomes.RAST.CDS.590 or Sporosarcina_sp._MAG_01__testmultiplegenomes.RAST.CDS.2263 or Sporosarcina_sp._MAG_01__testmultiplegenomes.RAST.CDS.2518 | -

Subsystem: Glycerolipid metabolism